Organism: Sphingomonas prati. Proteins placed by automatic annotation (unreviewed entries).

Member: phosphogluconate dehydratase (EC 4.2.1.12). Genes: edd (FHS99_002078, A0A7W9BTZ2)
  6-phospho-D-gluconate = 2-dehydro-3-deoxy-6-phospho-D-gluconate + H2O [RHEA:17277]

Pathway: Entner-Doudoroff pathway (carbohydrate metabolism) in Sphingomonas prati.
